Organism: Streptomyces genisteinicus. Proteins placed by automatic annotation (unreviewed entries).

Sub-pathway: L-tryptophan from chorismate
Step 1 of 5: anthranilate synthase (EC 4.1.3.27). Genes: trpE (IAG43_07580, A0A7H0HQJ7)
  chorismate + L-glutamine = anthranilate + pyruvate + L-glutamate + H(+) [RHEA:21732]
Step 2 of 5: anthranilate phosphoribosyltransferase (EC 2.4.2.18). Genes: trpD (IAG43_08130, A0A7H0HQU3)
  N-(5-phospho-beta-D-ribosyl)anthranilate + diphosphate = 5-phospho-alpha-D-ribose 1-diphosphate + anthranilate [RHEA:11768]
Step 3 of 5: phosphoribosylanthranilate isomerase (EC 5.3.1.24); 1-(5-phosphoribosyl)-5-[(5-phosphoribosylamino)methylideneamino]imidazole-4-carboxamide isomerase (EC 5.3.1.16). Genes: priA (IAG43_07610, A0A7H0HQK2)
  N-(5-phospho-beta-D-ribosyl)anthranilate = 1-(2-carboxyphenylamino)-1-deoxy-D-ribulose 5-phosphate [RHEA:21540]
  1-(5-phospho-beta-D-ribosyl)-5-[(5-phospho-beta-D-ribosylamino)methylideneamino]imidazole-4-carboxamide = 5-[(5-phospho-1-deoxy-D-ribulos-1-ylimino)methylamino]-1-(5-phospho-beta-D-ribosyl)imidazole-4-carboxamide [RHEA:15469]
Step 4 of 5: indole-3-glycerol-phosphate synthase (EC 4.1.1.48). Genes: trpC (IAG43_07560, A0A7H0HQJ3)
  1-(2-carboxyphenylamino)-1-deoxy-D-ribulose 5-phosphate + H(+) = (1S,2R)-1-C-(indol-3-yl)glycerol 3-phosphate + CO2 + H2O [RHEA:23476]
Step 5 of 5: tryptophan synthase (EC 4.2.1.20). Genes: trpA (IAG43_07550, A0A7H0HQJ1), trpB (IAG43_07555, A0A7H0HQJ2)
  (1S,2R)-1-C-(indol-3-yl)glycerol 3-phosphate + L-serine = D-glyceraldehyde 3-phosphate + L-tryptophan + H2O [RHEA:10532]

Pathway: L-tryptophan biosynthesis (amino-acid biosynthesis) in Streptomyces genisteinicus.
